Citric Acid Cycle in Solirubrum puertoriconensis MC1A
Subsystem of EMBL GEMs Solirubrum puertoriconensis MC1A, a genome-scale metabolic model of Solirubrum puertoriconensis MC1A. It holds 11 reactions and 15 genes.
The model file names no subsystems; reactions are grouped by the subsystem or pathway that their identifiers have in BiGG, VMH, KEGG or MetaCyc, so a group may be only a fragment of its pathway.

1. Oxoglutarate dehydrogenase (dihydrolipoamide S-succinyltransferase), EC 2.3.1.61
   CoA + S Succinyldihydrolipoamide -> Succinyl-CoA + Dihydrolipoamide  (cytosol)
   Genes: WP_059069010.1 or WP_059071238.1

2. Succinyl-CoA synthetase (ADP-forming), EC 6.2.1.5
   ATP + CoA + Succinate <-> ADP + Phosphate + Succinyl-CoA  (cytosol)
   Genes: WP_059067355.1 and WP_059068230.1

3. Fumarase, EC 4.2.1.2
   Fumarate + H2O <-> L-Malate  (cytosol)
   Genes: WP_059071588.1

4. Malate dehydrogenase, EC 1.1.1.37
   L-Malate + NAD+ <-> H+ + NADH + Oxaloacetate  (cytosol)
   Genes: WP_059067668.1 or WP_059072202.1

5. Citrate synthase, EC 2.3.3.3
   Acetyl-CoA + H2O + Oxaloacetate -> Citrate + CoA + H+  (cytosol)
   Genes: WP_059071340.1

6. Aconitase, EC 4.2.1.3
   Citrate <-> Isocitrate  (cytosol)
   Genes: WP_059068137.1

7. Isocitrate dehydrogenase (NADP), EC 1.1.1.42
   Isocitrate + NADP+ <-> 2-Oxoglutarate + CO2 + NADPH  (cytosol)
   Genes: WP_059067280.1 or WP_059068255.1

8. 2-Oxogluterate dehydrogenase, EC 2.3.1.61
   2-Oxoglutarate + CoA + NAD+ -> CO2 + NADH + Succinyl-CoA  (cytosol)
   Genes: WP_059069009.1 and WP_059069010.1 and WP_059069054.1

9. 2 oxoglutarate decarboxylase, EC 4.1.1.71
   2-Oxoglutarate + H+ -> CO2 + Succinic semialdehyde  (cytosol)
   Genes: WP_059069009.1 or WP_059069731.1

10. Malate dehydrogenase (ubiquinone 8 as acceptor)
   L-Malate + Ubiquinone-8 -> Oxaloacetate + Ubiquinol-8  (cytosol)
   Genes: WP_059071449.1

11. Malate dehydrogenase (menaquinone 8 as acceptor)
   L-Malate + Menaquinone 8 -> Menaquinol 8 + Oxaloacetate  (cytosol)
   Genes: WP_059071449.1

Genes: WP_059068137.1, WP_059069010.1, WP_059071238.1, WP_059069009.1, WP_059069054.1, WP_059071340.1, WP_059071588.1, WP_059067280.1, WP_059068255.1, WP_059067668.1, WP_059072202.1, WP_059071449.1, WP_059069731.1, WP_059067355.1, WP_059068230.1